Phosphatidylinositol phosphate biosynthesis in Gordonia bronchialis DSM 43247

Class: Phospholipid metabolism. Proteins placed by automatic annotation (unreviewed entries).

Member. Genes: Gbro_2289 (D0LCL3)
  1,2-di-(9Z-octadecenoyl)-sn-glycero-3-cytidine-5'-diphosphate + 1D-myo-inositol 3-phosphate = 1,2-di-(9Z-octadecenoyl)-sn-glycero-3-phospho-(1D-myo-inositol-3-phosphate) + CMP + H(+) [RHEA:61216]
  a CDP-1,2-diacyl-sn-glycerol + 1D-myo-inositol 3-phosphate = a 1,2-diacyl-sn-glycero-3-phospho-(1D-myo-inositol-3-phosphate) + CMP + H(+) [RHEA:60504]
